Organism: Streptomyces fulvorobeus. Proteins placed by automatic annotation (unreviewed entries).

Sub-pathway: 1-deoxy-D-xylulose 5-phosphate from D-glyceraldehyde 3-phosphate and pyruvate
Step 1 of 1: 1-deoxy-D-xylulose-5-phosphate synthase (EC 2.2.1.7). Genes: dxs2 (Sfulv_48380, A0A7J0CCW1)
  D-glyceraldehyde 3-phosphate + pyruvate + H(+) = 1-deoxy-D-xylulose 5-phosphate + CO2 [RHEA:12605]

Pathway: 1-deoxy-D-xylulose 5-phosphate biosynthesis (metabolic intermediate biosynthesis) in Streptomyces fulvorobeus.
